Cell Envelope Biosynthesis in Novosphingobium lindaniclasticum LE124
Subsystem of EMBL GEMs Novosphingobium lindaniclasticum LE124, a genome-scale metabolic model of Novosphingobium lindaniclasticum LE124. It holds 129 reactions and 49 genes.
The model file names no subsystems; reactions are grouped by the subsystem or pathway that their identifiers have in BiGG, VMH, KEGG or MetaCyc, so a group may be only a fragment of its pathway.

1. 3-oxoacyl-[acyl-carrier-protein] reductase (n-C4:0), EC 1.1.1.100
   Acetoacetyl-ACP + H+ + NADPH <=> (3R)-3-Hydroxyacyl-[acyl-carrier protein] + NADP+  (cytosol)
   Genes: WP_021232946.1 or WP_021234633.1 or WP_021235886.1 or WP_081674019.1

2. 3-hydroxyacyl-[acyl-carrier-protein] dehydratase (n-C4:0), EC 4.2.1.58
   (3R)-3-Hydroxyacyl-[acyl-carrier protein] => But-2-enoyl-[acyl-carrier protein] + H2O  (cytosol)
   Genes: WP_021235636.1

3. Enoyl-[acyl-carrier-protein] reductase (NADH) (n-C4:0), EC 2.3.1.-
   But-2-enoyl-[acyl-carrier protein] + H+ + NADH => Butyryl-ACP (n-C4:0ACP) + NAD+  (cytosol)
   Genes: WP_021233852.1 or WP_031341934.1

4. 3-oxoacyl-[acyl-carrier-protein] synthase (n-C6:0), EC 2.3.1.86
   Butyryl-ACP (n-C4:0ACP) + H+ + Malonyl-[acyl-carrier protein] => 3-Oxohexanoyl-[acyl-carrier protein] + Acyl carrier protein + CO2  (cytosol)
   Genes: WP_021234305.1 or WP_021234474.1 or WP_021235605.1

5. 3-oxoacyl-[acyl-carrier-protein] reductase (n-C6:0), EC 2.3.1.86
   3-Oxohexanoyl-[acyl-carrier protein] + H+ + NADPH <=> (R)-3-Hydroxyhexanoyl-[acyl-carrier protein] + NADP+  (cytosol)
   Genes: WP_021232946.1 or WP_021234633.1 or WP_021235886.1 or WP_081674019.1

6. 3-hydroxyacyl-[acyl-carrier-protein] dehydratase (n-C6:0), EC 4.2.1.59
   (R)-3-Hydroxyhexanoyl-[acyl-carrier protein] => H2O + Trans-Hex-2-enoyl-[acyl-carrier protein]  (cytosol)
   Genes: WP_021235636.1

7. Enoyl-[acyl-carrier-protein] reductase (NADH) (n-C6:0), EC 2.3.1.-
   H+ + NADH + Trans-Hex-2-enoyl-[acyl-carrier protein] => Hexanoyl-ACP (n-C6:0ACP) + NAD+  (cytosol)
   Genes: WP_021233852.1 or WP_031341934.1

8. 3-oxoacyl-[acyl-carrier-protein] synthase (n-C8:0), EC 2.3.1.86
   H+ + Hexanoyl-ACP (n-C6:0ACP) + Malonyl-[acyl-carrier protein] => 3-Oxooctanoyl-[acyl-carrier protein] + Acyl carrier protein + CO2  (cytosol)
   Genes: WP_021234305.1 or WP_021234474.1 or WP_021235605.1

9. 3-oxoacyl-[acyl-carrier-protein] reductase (n-C8:0), EC 2.3.1.86
   3-Oxooctanoyl-[acyl-carrier protein] + H+ + NADPH <=> (R)-3-Hydroxyoctanoyl-[acyl-carrier protein] + NADP+  (cytosol)
   Genes: WP_021232946.1 or WP_021234633.1 or WP_021235886.1 or WP_081674019.1

10. 3-hydroxyacyl-[acyl-carrier-protein] dehydratase (n-C8:0), EC 4.2.1.59
   (R)-3-Hydroxyoctanoyl-[acyl-carrier protein] => H2O + Trans-Oct-2-enoyl-[acyl-carrier protein]  (cytosol)
   Genes: WP_021235636.1

11. Enoyl-[acyl-carrier-protein] reductase (NADH) (n-C8:0), EC 2.3.1.-
   H+ + NADH + Trans-Oct-2-enoyl-[acyl-carrier protein] => NAD+ + Octanoyl-ACP (n-C8:0ACP)  (cytosol)
   Genes: WP_021233852.1 or WP_031341934.1

12. 3-oxoacyl-[acyl-carrier-protein] synthase (n-C10:0), EC 2.3.1.86
   H+ + Malonyl-[acyl-carrier protein] + Octanoyl-ACP (n-C8:0ACP) => 3-Oxodecanoyl-[acyl-carrier protein] + Acyl carrier protein + CO2  (cytosol)
   Genes: WP_021234305.1 or WP_021234474.1 or WP_021235605.1

13. 3-oxoacyl-[acyl-carrier-protein] reductase (n-C10:0), EC 2.3.1.86
   3-Oxodecanoyl-[acyl-carrier protein] + H+ + NADPH <=> (R)-3-Hydroxydecanoyl-[acyl-carrier protein] + NADP+  (cytosol)
   Genes: WP_021232946.1 or WP_021234633.1 or WP_021235886.1 or WP_081674019.1

14. 3-hydroxyacyl-[acyl-carrier-protein] dehydratase (n-C10:0), EC 4.2.1.59
   (R)-3-Hydroxydecanoyl-[acyl-carrier protein] => H2O + Trans-Dec-2-enoyl-[acyl-carrier protein]  (cytosol)
   Genes: WP_021235636.1

15. Enoyl-[acyl-carrier-protein] reductase (NADH) (n-C10:0), EC 2.3.1.-
   H+ + NADH + Trans-Dec-2-enoyl-[acyl-carrier protein] => Decanoyl-ACP (n-C10:0ACP) + NAD+  (cytosol)
   Genes: WP_021233852.1 or WP_031341934.1

16. 3-oxoacyl-[acyl-carrier-protein] synthase (n-C12:0), EC 2.3.1.86
   Decanoyl-ACP (n-C10:0ACP) + H+ + Malonyl-[acyl-carrier protein] => 3-Oxododecanoyl-[acyl-carrier protein] + Acyl carrier protein + CO2  (cytosol)
   Genes: WP_021234305.1 or WP_021234474.1 or WP_021235605.1

17. 3-oxoacyl-[acyl-carrier-protein] reductase (n-C12:0), EC 2.3.1.86
   3-Oxododecanoyl-[acyl-carrier protein] + H+ + NADPH <=> (R)-3-Hydroxydodecanoyl-[acyl-carrier protein] + NADP+  (cytosol)
   Genes: WP_021232946.1 or WP_021234633.1 or WP_021235886.1 or WP_081674019.1

18. 3-hydroxyacyl-[acyl-carrier-protein] dehydratase (n-C12:0), EC 4.2.1.59
   (R)-3-Hydroxydodecanoyl-[acyl-carrier protein] => H2O + Trans-Dodec-2-enoyl-[acyl-carrier protein]  (cytosol)
   Genes: WP_021235636.1

19. Enoyl-[acyl-carrier-protein] reductase (NADH) (n-C12:0), EC 2.3.1.-
   H+ + NADH + Trans-Dodec-2-enoyl-[acyl-carrier protein] => Dodecanoyl-ACP (n-C12:0ACP) + NAD+  (cytosol)
   Genes: WP_021233852.1 or WP_031341934.1

20. 3-oxoacyl-[acyl-carrier-protein] synthase (n-C14:0), EC 2.3.1.86
   Dodecanoyl-ACP (n-C12:0ACP) + H+ + Malonyl-[acyl-carrier protein] => 3-Oxotetradecanoyl-[acyl-carrier protein] + Acyl carrier protein + CO2  (cytosol)
   Genes: WP_021234305.1 or WP_021234474.1 or WP_021235605.1

21. 3-oxoacyl-[acyl-carrier-protein] reductase (n-C14:0), EC 2.3.1.86
   3-Oxotetradecanoyl-[acyl-carrier protein] + H+ + NADPH <=> (R)-3-Hydroxytetradecanoyl-[acyl-carrier protein] + NADP+  (cytosol)
   Genes: WP_021232946.1 or WP_021234633.1 or WP_021235886.1 or WP_081674019.1

22. 3-hydroxyacyl-[acyl-carrier-protein] dehydratase (n-C14:0), EC 4.2.1.59
   (R)-3-Hydroxytetradecanoyl-[acyl-carrier protein] => H2O + Trans-Tetradec-2-enoyl-[acyl-carrier protein]  (cytosol)
   Genes: WP_021235636.1

23. Enoyl-[acyl-carrier-protein] reductase (NADH) (n-C14:0), EC 2.3.1.-
   H+ + NADH + Trans-Tetradec-2-enoyl-[acyl-carrier protein] => Myristoyl-ACP (n-C14:0ACP) + NAD+  (cytosol)
   Genes: WP_021233852.1 or WP_031341934.1

24. 3-oxoacyl-[acyl-carrier-protein] synthase (n-C16:0), EC 2.3.1.86
   H+ + Malonyl-[acyl-carrier protein] + Myristoyl-ACP (n-C14:0ACP) => 3-Oxohexadecanoyl-[acyl-carrier protein] + Acyl carrier protein + CO2  (cytosol)
   Genes: WP_021234305.1 or WP_021234474.1 or WP_021235605.1

25. 3-oxoacyl-[acyl-carrier-protein] reductase (n-C16:0), EC 2.3.1.86
   3-Oxohexadecanoyl-[acyl-carrier protein] + H+ + NADPH <=> R-3-hydroxypalmitoyl-[acyl-carrier protein] + NADP+  (cytosol)
   Genes: WP_021232946.1 or WP_021234633.1 or WP_021235886.1 or WP_081674019.1

26. 3-hydroxyacyl-[acyl-carrier-protein] dehydratase (n-C16:0), EC 4.2.1.59
   R-3-hydroxypalmitoyl-[acyl-carrier protein] => H2O + Trans-Hexadec-2-enoyl-[acyl-carrier protein]  (cytosol)
   Genes: WP_021235636.1

27. Enoyl-[acyl-carrier-protein] reductase (NADH) (n-C16:0), EC 1.3.1.9
   H+ + NADH + Trans-Hexadec-2-enoyl-[acyl-carrier protein] => NAD+ + Palmitoyl-ACP (n-C16:0ACP)  (cytosol)
   Genes: WP_021233852.1 or WP_031341934.1

28. 3-oxoacyl-[acyl-carrier-protein] synthase (n-C18:0), EC 2.3.1.41
   H+ + Malonyl-[acyl-carrier protein] + Palmitoyl-ACP (n-C16:0ACP) => 3-Oxooctadecanoyl-[acyl-carrier protein] + Acyl carrier protein + CO2  (cytosol)
   Genes: WP_021234305.1 or WP_021234474.1 or WP_021235605.1

29. 3-oxoacyl-[acyl-carrier-protein] reductase (n-C18:0), EC 1.1.1.100
   3-Oxooctadecanoyl-[acyl-carrier protein] + H+ + NADPH <=> (R)-3-Hydroxyoctadecanoyl-[acyl-carrier protein] + NADP+  (cytosol)
   Genes: WP_021232946.1 or WP_021234633.1 or WP_021235886.1 or WP_081674019.1

30. 3-hydroxyacyl-[acyl-carrier-protein] dehydratase (n-C18:0), EC 4.2.1.61
   (R)-3-Hydroxyoctadecanoyl-[acyl-carrier protein] => H2O + Trans-octadec-2-enoyl-[acyl-carrier protein]  (cytosol)
   Genes: WP_021235636.1

31. Enoyl-[acyl-carrier-protein] reductase (NADH) (n-C18:0), EC 1.3.1.9
   H+ + NADH + Trans-octadec-2-enoyl-[acyl-carrier protein] => NAD+ + Octadecanoyl-ACP (n-C18:0ACP)  (cytosol)
   Genes: WP_021233852.1 or WP_031341934.1

32. Enoyl-[acyl-carrier-protein] reductase (NADPH) (n-C18:0), EC 1.3.1.10
   H+ + NADPH + Trans-octadec-2-enoyl-[acyl-carrier protein] => NADP+ + Octadecanoyl-ACP (n-C18:0ACP)  (cytosol)
   Genes: WP_021233852.1

33. Acyl-[acyl-carrier-protein] synthetase (n-C14:0), EC 6.2.1.20
   Acyl carrier protein + ATP + Tetradecanoate (n-C14:0) => AMP + Myristoyl-ACP (n-C14:0ACP) + Diphosphate  (cytosol)
   Genes: WP_081673996.1

34. Acyl-[acyl-carrier-protein] synthetase  (n-C14:1), EC 6.2.1.20
   Acyl carrier protein + ATP + Tetradecenoate (n-C14:1) => AMP + Diphosphate + Cis-tetradec-7-enoyl-[acyl-carrier protein] (n-C14:1)  (cytosol)
   Genes: WP_081673996.1

35. 3-oxoacyl-[acyl-carrier-protein] synthase (n-C16:1), EC 2.3.1.41
   H+ + Malonyl-[acyl-carrier protein] + Cis-tetradec-7-enoyl-[acyl-carrier protein] (n-C14:1) => 3-oxo-cis-palm-9-eoyl-[acyl-carrier protein] + Acyl carrier protein + CO2  (cytosol)
   Genes: WP_021234305.1 or WP_021234474.1 or WP_021235605.1

36. 3-oxoacyl-[acyl-carrier-protein] reductase (n-C16:1), EC 1.1.1.100
   3-oxo-cis-palm-9-eoyl-[acyl-carrier protein] + H+ + NADPH => (R)-3-hydroxy-cis-palm-9-eoyl-[acyl-carrier protein] + NADP+  (cytosol)
   Genes: WP_021232946.1 or WP_021234633.1 or WP_021235886.1 or WP_081674019.1

37. 3-hydroxyacyl-[acyl-carrier-protein] dehydratase (n-C16:1), EC 4.2.1.61
   (R)-3-hydroxy-cis-palm-9-eoyl-[acyl-carrier protein] => H2O + Trans-3-cis-9-palmitoleoyl-[acyl-carrier protein]  (cytosol)
   Genes: WP_021235636.1

38. Enoyl-[acyl-carrier-protein] reductase (NADH) (n-C16:1), EC 1.3.1.9
   H+ + NADH + Trans-3-cis-9-palmitoleoyl-[acyl-carrier protein] => Cis-hexadec-9-enoyl-[acyl-carrier protein] (n-C16:1) + NAD+  (cytosol)
   Genes: WP_021233852.1 or WP_031341934.1

39. 3-oxoacyl-[acyl-carrier-protein] synthase (n-C18:1), EC 2.3.1.179
   H+ + Cis-hexadec-9-enoyl-[acyl-carrier protein] (n-C16:1) + Malonyl-[acyl-carrier protein] => 3-oxo-cis-vacc-11-enoyl-[acyl-carrier protein] + Acyl carrier protein + CO2  (cytosol)
   Genes: WP_021234305.1 or WP_021234474.1 or WP_021235605.1

40. 3-oxoacyl-[acyl-carrier-protein] reductase (n-C18:1), EC 1.1.1.100
   3-oxo-cis-vacc-11-enoyl-[acyl-carrier protein] + H+ + NADPH => (R)-3-hydroxy-cis-vacc-11-enoyl-[acyl-carrier protein] + NADP+  (cytosol)
   Genes: WP_021232946.1 or WP_021234633.1 or WP_021235886.1 or WP_081674019.1

41. 3-hydroxyacyl-[acyl-carrier-protein] dehydratase (n-C18:1), EC 4.2.1.61
   (R)-3-hydroxy-cis-vacc-11-enoyl-[acyl-carrier protein] => H2O + Trans-3-cis-11-vacceoyl-[acyl-carrier protein]  (cytosol)
   Genes: WP_021235636.1

42. Enoyl-[acyl-carrier-protein] reductase (NADH) (n-C18:1), EC 1.3.1.9
   H+ + NADH + Trans-3-cis-11-vacceoyl-[acyl-carrier protein] => NAD+ + Cis-octadec-11-enoyl-[acyl-carrier protein] (n-C18:1)  (cytosol)
   Genes: WP_021233852.1 or WP_031341934.1

43. Enoyl-[acyl-carrier-protein] reductase (NADPH) (n-C18:1), EC 1.3.1.10
   H+ + NADPH + Trans-3-cis-11-vacceoyl-[acyl-carrier protein] => NADP+ + Cis-octadec-11-enoyl-[acyl-carrier protein] (n-C18:1)  (cytosol)
   Genes: WP_021233852.1

44. Acyl-[acyl-carrier-protein] synthetase  (n-C16:0), EC 6.2.1.20
   Acyl carrier protein + ATP + Hexadecanoate (n-C16:0) => AMP + Palmitoyl-ACP (n-C16:0ACP) + Diphosphate  (cytosol)
   Genes: WP_081673996.1

45. Acyl-[acyl-carrier-protein] synthetase  (n-C16:1)
   Acyl carrier protein + ATP + Hexadecenoate (n-C16:1) => AMP + Cis-hexadec-9-enoyl-[acyl-carrier protein] (n-C16:1) + Diphosphate  (cytosol)
   Genes: WP_081673996.1

46. Acyl-[acyl-carrier-protein] synthetase  (n-C18:1)
   Acyl carrier protein + ATP + Octadecenoate (n-C18:1) => AMP + Cis-octadec-11-enoyl-[acyl-carrier protein] (n-C18:1) + Diphosphate  (cytosol)
   Genes: WP_081673996.1

47. Acyl-[acyl-carrier-protein] synthetase  (n-C18:0), EC 6.2.1.20
   Acyl carrier protein + ATP + Octadecanoate (n-C18:0) => AMP + Octadecanoyl-ACP (n-C18:0ACP) + Diphosphate  (cytosol)
   Genes: WP_081673996.1

48. Acyl-[acyl-carrier-protein] synthetase  (n-C12:0), EC 6.2.1.
   Acyl carrier protein + ATP + Dodecanoate (n-C12:0) => AMP + Dodecanoyl-ACP (n-C12:0ACP) + Diphosphate  (cytosol)
   Genes: WP_081673996.1

49. Acyl-[acyl-carrier-protein] synthetase  (n-C10:0), EC 6.2.1.20
   Acyl carrier protein + ATP + Decanoate (n-C10:0) => AMP + Decanoyl-ACP (n-C10:0ACP) + Diphosphate  (cytosol)
   Genes: WP_081673996.1

50. Acyl-[acyl-carrier-protein] synthetase  (n-C8:0), EC 6.2.1.
   Acyl carrier protein + ATP + Octanoate (n-C8:0) => AMP + Octanoyl-ACP (n-C8:0ACP) + Diphosphate  (cytosol)
   Genes: WP_081673996.1

51. Enoyl-[acyl-carrier-protein] reductase (NADPH) (n-C16:1), EC 1.3.1.10
   H+ + NADPH + Trans-3-cis-9-palmitoleoyl-[acyl-carrier protein] => Cis-hexadec-9-enoyl-[acyl-carrier protein] (n-C16:1) + NADP+  (cytosol)
   Genes: WP_021233852.1

52. Enoyl-[acyl-carrier-protein] reductase (NADPH) (n-C16:0), EC 1.3.1.10
   H+ + NADPH + Trans-Hexadec-2-enoyl-[acyl-carrier protein] => NADP+ + Palmitoyl-ACP (n-C16:0ACP)  (cytosol)
   Genes: WP_021233852.1

53. Enoyl-[acyl-carrier-protein] reductase (NADPH) (n-C14:0), EC 2.3.1.86
   H+ + NADPH + Trans-Tetradec-2-enoyl-[acyl-carrier protein] => Myristoyl-ACP (n-C14:0ACP) + NADP+  (cytosol)
   Genes: WP_021233852.1

54. Enoyl-[acyl-carrier-protein] reductase (NADPH) (n-C12:0), EC 2.3.1.86
   H+ + NADPH + Trans-Dodec-2-enoyl-[acyl-carrier protein] => Dodecanoyl-ACP (n-C12:0ACP) + NADP+  (cytosol)
   Genes: WP_021233852.1

55. Enoyl-[acyl-carrier-protein] reductase (NADPH) (n-C10:0), EC 2.3.1.86
   H+ + NADPH + Trans-Dec-2-enoyl-[acyl-carrier protein] => Decanoyl-ACP (n-C10:0ACP) + NADP+  (cytosol)
   Genes: WP_021233852.1

56. Trans-2-decenoyl-ACP isomerase
   Trans-Dec-2-enoyl-[acyl-carrier protein] <=> Cis-dec-3-enoyl-[acyl-carrier protein] (n-C10:1)  (cytosol)

57. 3-oxoacyl-[acyl-carrier-protein] synthase (n-C12:1), EC 2.3.1.41
   Cis-dec-3-enoyl-[acyl-carrier protein] (n-C10:1) + H+ + Malonyl-[acyl-carrier protein] => 3-oxo-cis-dodec-5-enoyl-[acyl-carrier protein] + Acyl carrier protein + CO2  (cytosol)
   Genes: WP_021234305.1 or WP_021234474.1 or WP_021235605.1

58. 3-oxoacyl-[acyl-carrier-protein] reductase (n-C12:1), EC 1.1.1.100
   3-oxo-cis-dodec-5-enoyl-[acyl-carrier protein] + H+ + NADPH => (R)-3-hydroxy-cis-dodec-5-enoyl-[acyl-carrier protein] + NADP+  (cytosol)
   Genes: WP_021232946.1 or WP_021234633.1 or WP_021235886.1 or WP_081674019.1

59. 3-hydroxyacyl-[acyl-carrier-protein] dehydratase (n-C12:1), EC 4.2.1.61
   (R)-3-hydroxy-cis-dodec-5-enoyl-[acyl-carrier protein] => H2O + Trans-3-cis-5-dodecenoyl-[acyl-carrier protein]  (cytosol)
   Genes: WP_021235636.1

60. Enoyl-[acyl-carrier-protein] reductase (NADH) (n-C12:1), EC 1.3.1.9
   H+ + NADH + Trans-3-cis-5-dodecenoyl-[acyl-carrier protein] => Cis-dodec-5-enoyl-[acyl-carrier protein] (n-C12:1) + NAD+  (cytosol)
   Genes: WP_021233852.1 or WP_031341934.1

61. 3-oxoacyl-[acyl-carrier-protein] synthase (n-C14:1), EC 2.3.1.41
   Cis-dodec-5-enoyl-[acyl-carrier protein] (n-C12:1) + H+ + Malonyl-[acyl-carrier protein] => 3-oxo-cis-myristol-7-eoyl-[acyl-carrier protein] + Acyl carrier protein + CO2  (cytosol)
   Genes: WP_021234305.1 or WP_021234474.1 or WP_021235605.1

62. 3-oxoacyl-[acyl-carrier-protein] reductase (n-C14:1), EC 1.1.1.100
   3-oxo-cis-myristol-7-eoyl-[acyl-carrier protein] + H+ + NADPH => (R)-3-hydroxy-cis-myristol-7-eoyl-[acyl-carrier protein] + NADP+  (cytosol)
   Genes: WP_021232946.1 or WP_021234633.1 or WP_021235886.1 or WP_081674019.1

63. 3-hydroxyacyl-[acyl-carrier-protein] dehydratase (n-C14:1), EC 4.2.1.61
   (R)-3-hydroxy-cis-myristol-7-eoyl-[acyl-carrier protein] => H2O + Trans-3-cis-7-myristoleoyl-[acyl-carrier protein]  (cytosol)
   Genes: WP_021235636.1

64. Enoyl-[acyl-carrier-protein] reductase (NADH) (n-C14:1), EC 1.3.1.9
   H+ + NADH + Trans-3-cis-7-myristoleoyl-[acyl-carrier protein] => NAD+ + Cis-tetradec-7-enoyl-[acyl-carrier protein] (n-C14:1)  (cytosol)
   Genes: WP_021233852.1 or WP_031341934.1

65. Enoyl-[acyl-carrier-protein] reductase (NADPH) (n-C14:1), EC 1.3.1.10
   H+ + NADPH + Trans-3-cis-7-myristoleoyl-[acyl-carrier protein] => NADP+ + Cis-tetradec-7-enoyl-[acyl-carrier protein] (n-C14:1)  (cytosol)
   Genes: WP_021233852.1

66. Enoyl-[acyl-carrier-protein] reductase (NADPH) (n-C12:1), EC 1.3.1.10
   H+ + NADPH + Trans-3-cis-5-dodecenoyl-[acyl-carrier protein] => Cis-dodec-5-enoyl-[acyl-carrier protein] (n-C12:1) + NADP+  (cytosol)
   Genes: WP_021233852.1

67. Enoyl-[acyl-carrier-protein] reductase (NADPH) (n-C8:0), EC 2.3.1.86
   H+ + NADPH + Trans-Oct-2-enoyl-[acyl-carrier protein] => NADP+ + Octanoyl-ACP (n-C8:0ACP)  (cytosol)
   Genes: WP_021233852.1

68. Enoyl-[acyl-carrier-protein] reductase (NADPH) (n-C6:0), EC 2.3.1.86
   H+ + NADPH + Trans-Hex-2-enoyl-[acyl-carrier protein] => Hexanoyl-ACP (n-C6:0ACP) + NADP+  (cytosol)
   Genes: WP_021233852.1

69. Enoyl-[acyl-carrier-protein] reductase (NADPH) (n-C4:0), EC 2.3.1.86
   But-2-enoyl-[acyl-carrier protein] + H+ + NADPH => Butyryl-ACP (n-C4:0ACP) + NADP+  (cytosol)
   Genes: WP_021233852.1

70. D-alanine-D-alanine ligase (reversible), EC 6.3.2.4
   2 D-Alanine + ATP <=> ADP + D-Alanyl-D-alanine + H+ + Phosphate  (cytosol)
   Genes: WP_021232426.1

71. UDP-N-acetylmuramoyl-L-alanyl-D-glutamyl-meso-2,6-diaminopimeloyl-D-alanyl-D-alanine synthetase, EC 6.3.2.10
   D-Alanyl-D-alanine + ATP + UDP-N-acetylmuramoyl-L-alanyl-D-gamma-glutamyl-meso-2,6-diaminopimelate => ADP + H+ + Phosphate + UDP-N-acetylmuramoyl-L-alanyl-D-glutamyl-meso-2,6-diaminopimeloyl-D-alanyl-D-alanine  (cytosol)
   Genes: WP_021232433.1

72. Phospho-N-acetylmuramoyl-pentapeptide-transferase (meso-2,6-diaminopimelate), EC 2.7.8.13
   Undecaprenyl phosphate + UDP-N-acetylmuramoyl-L-alanyl-D-glutamyl-meso-2,6-diaminopimeloyl-D-alanyl-D-alanine => Undecaprenyl-diphospho-N-acetylmuramoyl-L-alanyl-D-glutamyl-meso-2,6-diaminopimeloyl-D-alanyl-D-alanine + UMP  (cytosol)
   Genes: WP_021232432.1

73. UDP-N-acetylglucosamine-N-acetylmuramyl-(pentapeptide)pyrophosphoryl-undecaprenol N-acetylglucosamine transferase, EC 2.4.1.227
   UDP-N-acetyl-D-glucosamine + Undecaprenyl-diphospho-N-acetylmuramoyl-L-alanyl-D-glutamyl-meso-2,6-diaminopimeloyl-D-alanyl-D-alanine => H+ + Undecaprenyl-diphospho-N-acetylmuramoyl-(N-acetylglucosamine)-L-ala-D-glu-meso-2,6-diaminopimeloyl-D-ala-D-ala + UDP  (cytosol)
   Genes: WP_021232429.1

74. Fatty-acid-CoA ligase (decanoate transport via vectoral Co-A coupling)
   ATP [cytosol] + CoA [cytosol] + Decanoate (n-C10:0) [periplasm] + H+ [periplasm] => AMP [cytosol] + Decanoyl-CoA (n-C10:0CoA) [cytosol] + H+ [cytosol] + Diphosphate [cytosol]
   Genes: WP_021232767.1 or WP_021233698.1 or WP_052018413.1 or WP_081674017.1

75. Fatty-acid-CoA thioesterase (decanoate), EC 3.1.2.2
   Decanoyl-CoA (n-C10:0CoA) + H2O => CoA + Decanoate (n-C10:0) + H+  (cytosol)
   Genes: WP_031342734.1

76. Fatty-acid-CoA ligase (dodecanoate transport via vectoral Co-A coupling)
   ATP [cytosol] + CoA [cytosol] + Dodecanoate (n-C12:0) [periplasm] + H+ [periplasm] => AMP [cytosol] + Dodecanoyl-CoA (n-C12:0CoA) [cytosol] + H+ [cytosol] + Diphosphate [cytosol]
   Genes: WP_021232767.1 or WP_021233698.1 or WP_052018413.1 or WP_081674017.1

77. Fatty-acid-CoA thioesterase (dodecanoate), EC 3.1.2.2
   Dodecanoyl-CoA (n-C12:0CoA) + H2O => CoA + Dodecanoate (n-C12:0) + H+  (cytosol)
   Genes: WP_031342734.1

78. Fatty-acid-CoA ligase (tetradecanoate transport via vectoral Co-A coupling)
   ATP [cytosol] + CoA [cytosol] + H+ [periplasm] + Tetradecanoate (n-C14:0) [periplasm] => AMP [cytosol] + H+ [cytosol] + Diphosphate [cytosol] + Tetradecanoyl-CoA (n-C14:0CoA) [cytosol]
   Genes: WP_021232767.1 or WP_021233698.1 or WP_052018413.1 or WP_081674017.1

79. Fatty-acid-CoA thioesterase (tetradecanoate), EC 3.1.2.2
   H2O + Tetradecanoyl-CoA (n-C14:0CoA) => CoA + H+ + Tetradecanoate (n-C14:0)  (cytosol)
   Genes: WP_031342734.1 or WP_081673882.1

80. Fatty-acid-CoA ligase (tetradecenoate transport via vectoral Co-A coupling)
   ATP [cytosol] + CoA [cytosol] + H+ [periplasm] + Tetradecenoate (n-C14:1) [periplasm] => AMP [cytosol] + H+ [cytosol] + Diphosphate [cytosol] + Tetradecenoyl-CoA (n-C14:1CoA) [cytosol]
   Genes: WP_021232767.1 or WP_021233698.1 or WP_052018413.1 or WP_081674017.1

81. Fatty-acid-CoA thioesterase (tetradecenoate)
   H2O + Tetradecenoyl-CoA (n-C14:1CoA) => CoA + H+ + Tetradecenoate (n-C14:1)  (cytosol)
   Genes: WP_031342734.1

82. Fatty-acid-CoA ligase (hexadecanoate transport via vectoral Co-A coupling)
   ATP [cytosol] + CoA [cytosol] + H+ [periplasm] + Hexadecanoate (n-C16:0) [periplasm] => AMP [cytosol] + H+ [cytosol] + Palmitoyl-CoA (n-C16:0CoA) [cytosol] + Diphosphate [cytosol]
   Genes: WP_021232767.1 or WP_021233698.1 or WP_052018413.1 or WP_081674017.1

83. Fatty-acid-CoA thioesterase (hexadecanoate), EC 3.1.2.22
   H2O + Palmitoyl-CoA (n-C16:0CoA) => CoA + H+ + Hexadecanoate (n-C16:0)  (cytosol)
   Genes: WP_031342734.1 or WP_081673882.1

84. Fatty-acid-CoA ligase (hexadecenoate transport via vectoral Co-A coupling)
   ATP [cytosol] + CoA [cytosol] + H+ [periplasm] + Hexadecenoate (n-C16:1) [periplasm] => AMP [cytosol] + H+ [cytosol] + Hexadecenoyl-CoA (n-C16:1CoA) [cytosol] + Diphosphate [cytosol]
   Genes: WP_021232767.1 or WP_021233698.1 or WP_052018413.1 or WP_081674017.1

85. Fatty-acid-CoA thioesterase (hexadecenoate)
   H2O + Hexadecenoyl-CoA (n-C16:1CoA) => CoA + H+ + Hexadecenoate (n-C16:1)  (cytosol)
   Genes: WP_031342734.1 or WP_081673882.1

86. Fatty-acid-CoA ligase (octadecanoate transport via vectoral Co-A coupling)
   ATP [cytosol] + CoA [cytosol] + H+ [periplasm] + Octadecanoate (n-C18:0) [periplasm] => AMP [cytosol] + H+ [cytosol] + Diphosphate [cytosol] + Stearoyl-CoA (n-C18:0CoA) [cytosol]
   Genes: WP_021232767.1 or WP_021233698.1 or WP_052018413.1 or WP_081674017.1

87. Fatty-acid-CoA thioesterase (octadecanoate), EC 3.1.2.2
   H2O + Stearoyl-CoA (n-C18:0CoA) => CoA + H+ + Octadecanoate (n-C18:0)  (cytosol)
   Genes: WP_031342734.1

88. Fatty-acid-CoA ligase (octadecenoate transport via vectoral Co-A coupling)
   ATP [cytosol] + CoA [cytosol] + H+ [periplasm] + Octadecenoate (n-C18:1) [periplasm] => AMP [cytosol] + H+ [cytosol] + Octadecenoyl-CoA (n-C18:1CoA) [cytosol] + Diphosphate [cytosol]
   Genes: WP_021232767.1 or WP_021233698.1 or WP_052018413.1 or WP_081674017.1

89. Fatty-acid-CoA thioesterase (octadecenoate)
   H2O + Octadecenoyl-CoA (n-C18:1CoA) => CoA + H+ + Octadecenoate (n-C18:1)  (cytosol)
   Genes: WP_031342734.1

90. Fatty-acid-CoA ligase (hexanoate transport via vectoral Co-A coupling)
   ATP [cytosol] + CoA [cytosol] + H+ [periplasm] + Hexanoate (n-C6:0) [periplasm] => AMP [cytosol] + H+ [cytosol] + Hexanoyl-CoA (n-C6:0CoA) [cytosol] + Diphosphate [cytosol]
   Genes: WP_021232767.1 or WP_021233698.1 or WP_052018413.1 or WP_081674017.1

91. Fatty-acid-CoA thioesterase (hexanoate)
   H2O + Hexanoyl-CoA (n-C6:0CoA) => CoA + H+ + Hexanoate (n-C6:0)  (cytosol)
   Genes: WP_031342734.1

92. Fatty-acid-CoA ligase (octanoate transport via vectoral Co-A coupling)
   ATP [cytosol] + CoA [cytosol] + H+ [periplasm] + Octanoate (n-C8:0) [periplasm] => AMP [cytosol] + H+ [cytosol] + Octanoyl-CoA (n-C8:0CoA) [cytosol] + Diphosphate [cytosol]
   Genes: WP_021232767.1 or WP_021233698.1 or WP_052018413.1 or WP_081674017.1

93. Fatty-acid-CoA thioesterase (octanoate)
   H2O + Octanoyl-CoA (n-C8:0CoA) => CoA + H+ + Octanoate (n-C8:0)  (cytosol)
   Genes: WP_031342734.1

94. Glucosamine-1-phosphate N-acetyltransferase, EC 2.3.1.157
   Acetyl-CoA + D-Glucosamine 1-phosphate => N-Acetyl-D-glucosamine 1-phosphate + CoA + H+  (cytosol)
   Genes: WP_021235820.1 or WP_021235996.1

95. UDP-N-acetylglucosamine diphosphorylase, EC 2.7.7.23
   N-Acetyl-D-glucosamine 1-phosphate + H+ + UTP => Diphosphate + UDP-N-acetyl-D-glucosamine  (cytosol)
   Genes: WP_021235820.1 or WP_021235996.1

96. UDP-N-acetylglucosamine 1-carboxyvinyltransferase, EC 2.5.1.7
   Phosphoenolpyruvate + UDP-N-acetyl-D-glucosamine => Phosphate + UDP-N-acetyl-3-O-(1-carboxyvinyl)-D-glucosamine  (cytosol)
   Genes: WP_021235162.1

97. UDP-N-acetylenolpyruvoylglucosamine reductase, EC 1.3.1.98
   H+ + NADPH + UDP-N-acetyl-3-O-(1-carboxyvinyl)-D-glucosamine => NADP+ + UDP-N-acetylmuramate  (cytosol)
   Genes: WP_031341406.1

98. UDP-N-acetylmuramoyl-L-alanine synthetase, EC 6.3.2.8
   L-Alanine + ATP + UDP-N-acetylmuramate => ADP + H+ + Phosphate + UDP-N-acetylmuramoyl-L-alanine  (cytosol)
   Genes: WP_021232428.1

99. UDP-N-acetylmuramoyl-L-alanyl-D-glutamate synthetase, EC 6.3.2.9
   ATP + D-Glutamate + UDP-N-acetylmuramoyl-L-alanine => ADP + H+ + Phosphate + UDP-N-acetylmuramoyl-L-alanyl-D-glutamate  (cytosol)
   Genes: WP_021232431.1

100. UDP-N-acetylmuramoyl-L-alanyl-D-glutamyl-meso-2,6-diaminopimelate synthetase, EC 6.3.2.13
   Meso-2,6-Diaminoheptanedioate + ATP + UDP-N-acetylmuramoyl-L-alanyl-D-glutamate => ADP + H+ + Phosphate + UDP-N-acetylmuramoyl-L-alanyl-D-gamma-glutamyl-meso-2,6-diaminopimelate  (cytosol)
   Genes: WP_021232434.1

101. Alpha-D-glucose cytidylyltransferase, EC 2.7.7.33
   CTP + D-Glucose 1-phosphate + H+ <=> Diphosphate + CDP-glucose  (cytosol)
   Genes: WP_021232818.1

102. CDP glucose 4 6 dehydratase, EC 4.2.1.45
   CDP-glucose => H2O + CDP-4-dehydro-6-deoxy-D-glucose  (cytosol)

103. CDP 4 dehydro 6 deoxyglucose reductase
   H+ + NADH + CDP-4-dehydro-6-deoxy-D-glucose => H2O + NAD+ + CDP-4-dehydro-3-6-dideoxy-D-glucose  (cytosol)

104. CDP abequose synthase
   H+ + NADH + CDP-4-dehydro-3-6-dideoxy-D-glucose => NAD+ + CDP-abequose  (cytosol)

105. Abequosyl transferase
   CDP-abequose + Undecaprenyl diphosphate galactose-rhamnose-mannose => CDP + H+ + Undecaprenyl diphosphate galactose-rhamnose-mannose-abequose  (cytosol)

106. O-antigen Acetyl-Transferase
   Acetyl-CoA + Undecaprenyl diphosphate galactose-rhamnose-mannose-abequose => CoA + Undecaprenyl diphosphate galactose-rhamnose-mannose-abequose-acetyl  (cytosol)

107. Glucose-1-phosphate thymidylyltransferase, EC 2.7.7.24
   DTTP + D-Glucose 1-phosphate + H+ => DTDPglucose + Diphosphate  (cytosol)
   Genes: WP_021232818.1 or WP_021235686.1

108. DTDPglucose 4,6-dehydratase, EC 4.2.1.46
   DTDPglucose => DTDP-4-dehydro-6-deoxy-D-glucose + H2O  (cytosol)
   Genes: WP_021234799.1 or WP_021235684.1

109. DTDP-4-dehydrorhamnose 3,5-epimerase, EC 5.1.3.13
   DTDP-4-dehydro-6-deoxy-D-glucose => DTDP-4-dehydro-6-deoxy-L-mannose  (cytosol)
   Genes: WP_021235683.1

110. DTDP-4-dehydrorhamnose reductase, EC 1.1.1.133
   DTDP-4-dehydro-6-deoxy-L-mannose + H+ + NADPH => DTDP-L-rhamnose + NADP+  (cytosol)
   Genes: WP_021234037.1 or WP_021235685.1

111. Rhamnosyl transferase
   DTDP-L-rhamnose + Undecaprenyl diphosphate galactose => DTDP + H+ + Undecaprenyl diphosphate galactose-rhamnose  (cytosol)

112. Mannosyl transferase
   GDP-D-mannose + Undecaprenyl diphosphate galactose-rhamnose => GDP + H+ + Undecaprenyl diphosphate galactose-rhamnose-mannose  (cytosol)

113. UTP-glucose-1-phosphate uridylyltransferase (irreversible), EC 2.7.7.9
   D-Glucose 1-phosphate + H+ + UTP => Diphosphate + UDPglucose  (cytosol)
   Genes: WP_021235161.1

114. UDPglucose 6-dehydrogenase, EC 1.1.1.22
   H2O + 2 NAD+ + UDPglucose => 3 H+ + 2 NADH + UDP-D-glucuronate  (cytosol)
   Genes: WP_021233092.1 or WP_021233097.1

115. Glutamine-fructose-6-phosphate transaminase, EC 2.6.1.16
   D-Fructose 6-phosphate + L-Glutamine => D-Glucosamine 6-phosphate + L-Glutamate  (cytosol)
   Genes: WP_021235817.1

116. Phosphoglucosamine mutase, EC 5.4.2.10
   D-Glucosamine 1-phosphate <=> D-Glucosamine 6-phosphate  (cytosol)
   Genes: WP_021232990.1

117. Glutamate racemase, EC 5.1.1.3
   D-Glutamate <=> L-Glutamate  (cytosol)
   Genes: WP_052018469.1

118. Murein D,D-carboxypeptidase (murein5px4p) (periplasm), EC 3.4.16.4
   H2O + Two disacharide linked murein units, pentapeptide crosslinked tetrapeptide (A2pm->D-ala) (middle of chain) => D-Alanine + Two disacharide linked murein units, tetrapeptide corsslinked tetrapeptide (A2pm->D-ala) (middle of chain)  (extracellular space)
   Genes: WP_021232674.1

119. Murein D,D-carboxypeptidase (murein5px4px4p) (periplasm), EC 3.4.16.4
   H2O + Three disacharide linked murein units (pentapeptide crosslinked tetrapeptide (A2pm->D-ala) tetrapeptide corsslinked tetrapeptide (A2pm->D-ala)) (middle of chain) => D-Alanine + Three disacharide linked murein units (tetrapeptide crosslinked tetrapeptide (A2pm->D-ala) & tetrapeptide corsslinked tetrapeptide (A2pm->D-ala)) (middle of chain)  (extracellular space)
   Genes: WP_021232674.1

120. Murein D,D-carboxypeptidase (murein5p5p) (periplasm), EC 3.4.16.4
   H2O + Two linked disacharide pentapeptide murein units (uncrosslinked, middle of chain) => D-Alanine + Two linked disacharide pentapeptide and tetrapeptide murein units (uncrosslinked, middle of chain)  (extracellular space)
   Genes: WP_021232674.1

121. Murein D,D-carboxypeptidase (murein5p4p) (periplasm), EC 3.4.16.4
   H2O + Two linked disacharide pentapeptide and tetrapeptide murein units (uncrosslinked, middle of chain) => D-Alanine + Two linked disacharide tetrapeptide murein units (uncrosslinked, middle of chain)  (extracellular space)
   Genes: WP_021232674.1

122. Murein D,D-carboxypeptidase (murein5p3p) (periplasm), EC 3.4.16.4
   H2O + Two linked disacharide pentapeptide and tripeptide murein units (uncrosslinked, middle of chain) => D-Alanine + Two linked disacharide tetrapeptide and tripeptide murein units (uncrosslinked, middle of chain)  (extracellular space)
   Genes: WP_021232674.1

123. Myo-inositol 1-phosphatase, EC 3.1.3.25
   H2O + 1D-myo-Inositol 1-phosphate => Myo-Inositol + Phosphate  (cytosol)
   Genes: WP_021232724.1 or WP_021235001.1 or WP_021235410.1

124. Phosphlipase A (phosphatidylethanolamine)
   H2O + 0.02 Phosphatidylethanolamine (ecoli) => H+ + 0.36 Hexadecanoate (n-C16:0) + 0.07 Hexadecenoate (n-C16:1) + 0.5 Octadecenoate (n-C18:1) + 0.02 Tetradecanoate (n-C14:0) + 0.05 Tetradecenoate (n-C14:1) + 0.02 Acyl-glycerophosphoethanolamine (E.coli)  (cytosol)
   Genes: WP_031341925.1

125. Lysophospholipase L (acyl-glycerophosphoethanolamine)
   H2O + 0.02 Acyl-glycerophosphoethanolamine (E.coli) => Sn-Glycero-3-phosphoethanolamine + H+ + 0.36 Hexadecanoate (n-C16:0) + 0.07 Hexadecenoate (n-C16:1) + 0.5 Octadecenoate (n-C18:1) + 0.02 Tetradecanoate (n-C14:0) + 0.05 Tetradecenoate (n-C14:1)  (cytosol)
   Genes: WP_021236326.1

126. Undecaprenyl-diphosphatase
   H2O + Undecaprenyl diphosphate => H+ + Phosphate + Undecaprenyl phosphate  (cytosol)
   Genes: WP_021232221.1

127. Undecaprenol-phosphate galactosephosphotransferase
   2 H+ + Undecaprenyl phosphate + UDPgalactose => UMP + Undecaprenyl diphosphate galactose  (cytosol)

128. GDP-mannose phyrophosphatase, EC 3.6.1.21
   GDP-D-mannose + H2O => GMP + 2 H+ + D-Mannose 1-phosphate  (cytosol)

129. Mannose-1-phosphate guanylyltransferase (GDP), EC 2.7.7.22
   GDP + H+ + D-Mannose 1-phosphate => GDP-D-mannose + Phosphate  (cytosol)
   Genes: WP_021232788.1